Lipoprotein biosynthesis (diacylglyceryl transfer) in Rhizobium favelukesii

Class: Protein modification. Proteins placed by automatic annotation (unreviewed entries).

Member: phosphatidylglycerol--prolipoprotein diacylglyceryl transferase (EC 2.5.1.145). Genes: lgt (LPU83_2914, W6RE38)
  L-cysteinyl-[prolipoprotein] + a 1,2-diacyl-sn-glycero-3-phospho-(1'-sn-glycerol) = an S-1,2-diacyl-sn-glyceryl-L-cysteinyl-[prolipoprotein] + sn-glycerol 1-phosphate + H(+) [RHEA:56712]
